Organism: Brassica rapa
Source: MapMan bin assignment (PLAZA 5.0)

Genes assigned to this bin (2):
- BraA05t21622Z
- BraA07t29607Z

MapMan bin: RNA processing > RNA modification > tRNA methylation > tRNA uridine-methyltransferase (TRM2)
Identifier: 16.5.7.7
Parent bin: RNA processing > RNA modification > tRNA methylation
